Organism: Pseudomonas mangiferae. Proteins placed by automatic annotation (unreviewed entries).

Sub-pathway: L-glutamate 5-semialdehyde from L-glutamate
Step 1 of 2: glutamate 5-kinase (EC 2.7.2.11). Genes: proB (FM069_02735, A0A553H2Z6)
  L-glutamate + ATP = L-glutamyl 5-phosphate + ADP [RHEA:14877]
Step 2 of 2: glutamate-5-semialdehyde dehydrogenase (EC 1.2.1.41). Genes: proA (FM069_14280, A0A553GXR4)
  L-glutamate 5-semialdehyde + phosphate + NADP(+) = L-glutamyl 5-phosphate + NADPH + H(+) [RHEA:19541]

Sub-pathway: L-proline from L-glutamate 5-semialdehyde
Step 1 of 1: pyrroline-5-carboxylate reductase (EC 1.5.1.2). Genes: proC (FM069_16865, A0A553GVN9)
  L-proline + NAD(+) = (S)-1-pyrroline-5-carboxylate + NADH + 2 H(+) [RHEA:14105]
  L-proline + NADP(+) = (S)-1-pyrroline-5-carboxylate + NADPH + 2 H(+) [RHEA:14109]

Pathway: L-proline biosynthesis (amino-acid biosynthesis) in Pseudomonas mangiferae.
